EMBL GEMs Sphingomonas haloaromaticamans P3: Phosphate and sulfur
Organism: Sphingomonas haloaromaticamans P3
8 reactions and 1 gene.
The model file names no subsystems; reactions are grouped by the subsystem or pathway that their identifiers have in BiGG, VMH, KEGG or MetaCyc, so a group may be only a fragment of its pathway.

1. FMN dependent monooxygenase  ethanesulfonate
   O2 + Ethanesulfonate + Flavin mononucleotide reduced → Acetaldehyde + FMN + H+ + H2O + Sulfite  (cytosol)
   Genes: WP_070933176.1

2. Sulfite reductase  NADPH2, EC 1.8.1.2
   4 H+ + 3 Nicotinamide adenine dinucleotide phosphate - reduced + Sulfite → 3 H2O + Hydrogen sulfide + 3 Nicotinamide adenine dinucleotide phosphate  (cytosol)

3. FmnRD dependent monooxygenase  methanesulfonate
   Methanesulfonate + O2 + Flavin mononucleotide reduced → Formaldehyde + FMN + H+ + H2O + Sulfite  (cytosol)
   Genes: WP_070933176.1

4. FMN dependent monooxygenase  butanesulfonate
   O2 + Butanesulfonate + Flavin mononucleotide reduced → Butanal + FMN + H+ + H2O + Sulfite  (cytosol)
   Genes: WP_070933176.1

5. FMN dependent monooxygenase  hexanesulfonate
   O2 + Flavin mononucleotide reduced + Hexanesulfonate → FMN + H+ + H2O + Sulfite + Hexanal  (cytosol)
   Genes: WP_070933176.1

6. FMN dependent monooxygenase  taurine
   O2 + Taurine + Flavin mononucleotide reduced → FMN + H+ + H2O + Sulfite + Aminoacetaldehyde  (cytosol)
   Genes: WP_070933176.1

7. FMN dependent monooxygenase  sulfoacetate
   O2 + Flavin mononucleotide reduced + Sulfoacetate → FMN + Glyoxylate + H+ + H2O + Sulfite  (cytosol)
   Genes: WP_070933176.1

8. FMN dependent monooxygenase  isethionate
   O2 + Flavin mononucleotide reduced + Isethionate → FMN + Glycolaldehyde + H+ + H2O + Sulfite  (cytosol)
   Genes: WP_070933176.1